DTTP biosynthesis in Branchiibius hedensis

Class: Pyrimidine metabolism. Proteins placed by automatic annotation (unreviewed entries).

Member: thymidylate synthase (EC 2.1.1.45). Genes: thyA (SAMN04489750_0734, A0A2Y9BT54)
  dUMP + (6R)-5,10-methylene-5,6,7,8-tetrahydrofolate = 7,8-dihydrofolate + dTMP [RHEA:12104]
